Organism: Ananas comosus
Source: MapMan bin assignment (PLAZA 5.0)

Synthase (1):
Aco002071

Deacylase (1):
Aco027210

MapMan bin: Lipid metabolism > glycerolipid biosynthesis > cardiolipin
Identifier: 5.2.8
Parent bin: Lipid metabolism > glycerolipid biosynthesis
Child terms with annotated genes: Lipid metabolism > glycerolipid biosynthesis > cardiolipin > cardiolipin synthase (1); Lipid metabolism > glycerolipid biosynthesis > cardiolipin > cardiolipin deacylase (1)
